RNA processing > ribonuclease activities > RNA-dependent RNase P complex > component RPP29/POP4
Tripterygium wilfordii, MapMan bin assignment (PLAZA 5.0)

Identifier: 16.6.3.4
Parent bin: RNA processing > ribonuclease activities > RNA-dependent RNase P complex

Genes assigned to this bin (1):
- TWI74G1051
